# Tmcc3
Organism: Mus musculus (translated from human by orthology)
Identifier: Q8R310
Protein name: Transmembrane and coiled-coil domain protein 3

Regulation collected from pathway and interaction resources:
1. Ar (Androgen receptor) regulates transcription of Tmcc3 [HTRIdb; PMID 20610535]
2. Binding partners, no direction known: Tex28 [HINT, HuRI, IntAct; PMID 33961781, 32296183]